MapMan bin: Lipid metabolism > glycerolipid biosynthesis > triacylglycerol > phospholipid:diacylglycerol acyltransferase activities > phospholipid:diacylglycerol acyltransferase (PDAT)
Species: Lactuca sativa
Database: MapMan bin assignment (PLAZA 5.0)
Identifier: 5.2.3.2.1
Parent bin: Lipid metabolism > glycerolipid biosynthesis > triacylglycerol > phospholipid:diacylglycerol acyltransferase activities

Genes assigned to this bin (12):
Lsat_1_v5_gn_1_37120, Lsat_1_v5_gn_1_91100, Lsat_1_v5_gn_2_96780, Lsat_1_v5_gn_4_164881, Lsat_1_v5_gn_5_135721, Lsat_1_v5_gn_5_141980, Lsat_1_v5_gn_7_25621, Lsat_1_v5_gn_7_25641, Lsat_1_v5_gn_7_34861, Lsat_1_v5_gn_9_39480, Lsat_1_v5_gn_9_45260, Lsat_1_v5_gn_9_61180
